One subsystem of KBase model GCF_001511815.1, a genome-scale metabolic model of Streptomyces reticuli: 7 reactions and 6 genes.
The model file names no subsystems; reactions are grouped by the subsystem or pathway that their identifiers have in BiGG, VMH, KEGG or MetaCyc, so a group may be only a fragment of its pathway.

1. Undecaprenyl-diphosphate phosphohydrolase, EC 3.6.1.27
   H2O + Bactoprenyl diphosphate => Phosphate + 2 H+ + Undecaprenylphosphate  (cytosol)
   Genes: TUE45_RS05310 and TUE45_RS08545
   KEGG R05627

2. UDPMurAc(oyl-L-Ala-D-gamma-Glu-L-Lys-D-Ala-D-Ala):undecaprenyl-phosphate phospho-N-acetylmuramoyl-pentapeptide-transferase, EC 2.7.8.13
   Undecaprenylphosphate + UDPMurAc(oyl-L-Ala-D-gamma-Glu-L-Lys-D-Ala-D-Ala) <=> UMP + MurAc(oyl-L-Ala-D-gamma-Glu-L-Lys-D-Ala-D-Ala)-diphospho- undecaprenol  (cytosol)
   Genes: TUE45_RS12950
   KEGG R05629

3. UDP-N-acetylmuramoyl-L-alanyl-gamma-D-glutamyl-meso-2,6-diaminopimeloyl-D-alanyl-D-alanine:undecaprenyl-phosphate phospho-N-acetylmuramoyl-pentapeptide-transferase, EC 2.7.8.13
   Undecaprenylphosphate + UDP-N-acetylmuramoyl-L-alanyl-D-glutamyl-6-carboxy-L-lysyl-D-alanyl- D-alanine <=> UMP + Undecaprenyl-diphospho-N-acetylmuramoyl-L-alanyl-D-glutamyl-meso-2-6-diaminopimeloyl-D-alanyl-D-alanine  (cytosol)
   Genes: TUE45_RS12950
   KEGG R05630

4. UDP-N-acetyl-D-glucosamine:undecaprenyl-diphospho-N-acetylmuramoyl-L-alanyl-gamma-D-glutamyl-meso-2,6-diaminopimeloyl-D-alanyl-D-alanine 4-beta-N-acetylglucosaminlytransferase, EC 2.4.1.227
   UDP-N-acetylglucosamine + Undecaprenyl-diphospho-N-acetylmuramoyl-L-alanyl-D-glutamyl-meso-2-6-diaminopimeloyl-D-alanyl-D-alanine <=> UDP + Undecaprenyl-diphospho-N-acetylmuramoyl--N-acetylglucosamine-L-ala-D-glu-meso-2-6-diaminopimeloyl-D-ala-D-ala  (cytosol)
   Genes: TUE45_RS12935
   KEGG R05032

5. Undecaprenyl-diphospho-N-acetylmuramoyl-(N-acetylglucosamine)-, EC 6.3.1.2
   ATP + NH3 + Undecaprenyl-diphospho-N-acetylmuramoyl--N-acetylglucosamine-L-ala-D-glu-meso-2-6-diaminopimeloyl-D-ala-D-ala => ADP + Phosphate + H+ + Undecaprenyl-diphospho-N-acetylmuramoyl-(N-acetylglucosamine)-L-alanyl-D-glutaminyl-meso-2,6-diaminopimeloyl-D-alanyl-D-alanine  (cytosol)
   Genes: TUE45_RS13860 and TUE45_RS13590

6. UDP-N-acetyl-D-glucosamine:N-acetyl-alpha-D-muramyl(oyl-L-Ala-gamma-D-Glu-L-Lys-D-Ala-D-Ala)-diphosphoundecaprenol 4-beta-N-acetylglucosaminlytransferase, EC 2.4.1.227
   UDP-N-acetylglucosamine + MurAc(oyl-L-Ala-D-gamma-Glu-L-Lys-D-Ala-D-Ala)-diphospho- undecaprenol <=> UDP + Undecaprenyl-diphospho-N-acetylmuramoyl-(N-acetylglucosamine)-L-alanyl-gamma-D-glutamyl-L-lysyl-D-alanyl-D-alanine  (cytosol)
   Genes: TUE45_RS12935
   KEGG R05662

7. Undecaprenyl-diphospho-N-acetylmuramoyl-(N-acetylglucosamine)-L-alanyl-gamma-D-glutamyl-L-lysyl-D-alanyl-D-alanine:ammonia ligase (ADP-forming), EC 6.3.5.-
   ATP + NH3 + Undecaprenyl-diphospho-N-acetylmuramoyl-(N-acetylglucosamine)-L-alanyl-gamma-D-glutamyl-L-lysyl-D-alanyl-D-alanine => ADP + Phosphate + H+ + Undecaprenyl-diphospho-N-acetylmuramoyl-(N-acetylglucosamine)-L-alanyl-D-isoglutaminyl-L-lysyl-D-alanyl-D-alanine  (cytosol)
   Genes: TUE45_RS13860 and TUE45_RS13590
   KEGG R05030

Subsystem: Peptidoglycan biosynthesis